Gut microbiome atlas model msp_0880: Sulfur metabolism
Organism: unclassified Muribaculaceae (metagenomic species pangenome msp_0880)
3 reactions.
The model file names no subsystems; reactions are grouped by the subsystem or pathway that their identifiers have in BiGG, VMH, KEGG or MetaCyc, so a group may be only a fragment of its pathway.

- H2O + 3-phosphoadenylylsulfate -> Phosphate + H+ + APS in the cytosol. 3'-Phospho-5'-adenylyl sulfate 3'(2')-phosphohydrolase (EC 3.1.3.7), no gene assigned.
- H2O + O2 + S -> H+ + Sulfite in the cytosol. Sulfur:oxygen oxidoreductase (EC 1.13.11.18), no gene assigned.
- H2O + O2 + Sulfite -> H2O2 + Sulfate + H+ in the cytosol. Sulfite:oxygen oxidoreductase (EC 1.8.3.1), no gene assigned.